Fatty acid biosynthesis in Cognatishimia maritima

Class: Lipid metabolism. Proteins placed by automatic annotation (unreviewed entries).

Member: enoyl-[acyl-carrier-protein] reductase (NADH) (EC 1.3.1.9). Genes: SAMN04488044_0568 (A0A1M5J6V8), SAMN04488044_0931 (A0A1M5KCP2)
  a 2,3-saturated acyl-[ACP] + NAD(+) = a (2E)-enoyl-[ACP] + NADH + H(+) [RHEA:10240]
Member: beta-ketoacyl-[acyl-carrier-protein] synthase III (EC 2.3.1.180). Genes: fabH (SAMN04488044_0469, A0A1M5IWH5)
  malonyl-[ACP] + acetyl-CoA + H(+) = 3-oxobutanoyl-[ACP] + CO2 + CoA [RHEA:12080]
Member: 3-hydroxyacyl-[acyl-carrier-protein] dehydratase (EC 4.2.1.59). Genes: SAMN04488044_0927 (A0A1M5KCC2)
  a (3R)-hydroxyacyl-[ACP] = a (2E)-enoyl-[ACP] + H2O [RHEA:13097]
Member: 3-oxoacyl-[acyl-carrier-protein] reductase (EC 1.1.1.100). Genes: SAMN04488044_0685 (A0A1M5JJH1)
  a (3R)-hydroxyacyl-[ACP] + NADP(+) = a 3-oxoacyl-[ACP] + NADPH + H(+) [RHEA:17397]
Member: beta-ketoacyl-[acyl-carrier-protein] synthase I (EC 2.3.1.41); beta-ketoacyl-[acyl-carrier-protein] synthase II (EC 2.3.1.179). Genes: SAMN04488044_0680 (A0A1M5JJ99)
  a fatty acyl-[ACP] + malonyl-[ACP] + H(+) = a 3-oxoacyl-[ACP] + holo-[ACP] + CO2 [RHEA:22836]
  (9Z)-hexadecenoyl-[ACP] + malonyl-[ACP] + H(+) = 3-oxo-(11Z)-octadecenoyl-[ACP] + holo-[ACP] + CO2 [RHEA:55040]
Other members. Genes: acpP (SAMN04488044_0684, A0A1M5JJF3), SAMN04488044_3109 (A0A1M5VBY6)
